Proline degradation

Organism: Oryza nivara
Source: Plant Reactome R-ONI-1119337; GO: L-proline catabolic process (GO:0006562)

Inferred computationally, by protein orthology, from the curated rice pathway; names of forms and residue numbers follow that pathway's proteins.

Part of: Amino acid catabolism

Steps in order:

1. Proline dehydrogenase
FAD + L-Pro => FADH2 + 1PYR-5COOH
Location: mitochondrial matrix
Catalyst: ONIVA10G20400, proline dehydrogenase activity (EC 1.5.5.2)
Where:
  L-Pro = L-proline zwitterion
  1PYR-5COOH = (S)-1-pyrroline-5-carboxylate
Next: step 2

2. 1-pyrroline-5-carboxylate dehydrogenase
H2O + 1PYR-5COOH [mitochondrial matrix] + NAD+ [mitochondrial matrix] => NADH [mitochondrial matrix] + L-Glu [mitochondrial matrix]
Catalyst: Aldehyde dehydrogenase [mitochondrial matrix], L-glutamate gamma-semialdehyde dehydrogenase (NAD+) activity (EC 1.2.1.88)
Where:
  L-Glu = L-glutamate(1-)
  Aldehyde dehydrogenase = any of ONIVA09G12080, ONIVA06G12190, ONIVA02G34370, ONIVA02G05940

Genes (5): ONIVA02G05940, ONIVA02G34370, ONIVA06G12190, ONIVA09G12080, ONIVA10G20400